Cell cycle organisation > mitosis and meiosis > meiotic recombination > meiotic crossover > FIGL1-FLIP meiotic crossover regulator complex > component FLIP
Hordeum vulgare, MapMan bin assignment (PLAZA 5.0)

Identifier: 13.3.5.5.5.2
Parent bin: Cell cycle organisation > mitosis and meiosis > meiotic recombination > meiotic crossover > FIGL1-FLIP meiotic crossover regulator complex

Genes assigned to this bin (1):
- Horvu_MOREX_4H01G461700
